DUMP biosynthesis in Quisquiliibacterium transsilvanicum

Class: Pyrimidine metabolism. Proteins placed by automatic annotation (unreviewed entries).

Sub-pathway: dUMP from dCTP (dUTP route)
Step 1 of 2: dCTP deaminase (EC 3.5.4.13). Genes: dcd (HNQ70_002477, A0A7W8HIC4)
  dCTP + H2O + H(+) = dUTP + NH4(+) [RHEA:22680]
Step 2 of 2: dUTP diphosphatase (EC 3.6.1.23). Genes: dut (HNQ70_000842, A0A7W8M7K4)
  dUTP + H2O = dUMP + diphosphate + H(+) [RHEA:10248]
